AGORA2 Pseudomonas monteilii USDA ARS USMARC 56711: CoA synthesis
Organism: Pseudomonas monteilii USDA ARS USMARC 56711
11 reactions and 10 genes.
Reactions are grouped by the subsystem they have in other AGORA2 strains.

- 3-methyl-2-oxobutanoate + H2O + 5,10-Methylenetetrahydrofolate → 2-Dehydropantoate + 5,6,7,8-Tetrahydrofolate in the cytoplasm. 3-methyl-2-oxobutanoate hydroxymethyltransferase (EC 2.1.2.11), encoded by Pseudomonas_monteilii_USDA_ARS_USMARC_56711__.RAST.CDS.621. MetaNetX MNXR3626.
- 2-Dehydropantoate + H+ + NADPH ⇌ NADP+ + (R)-Pantoate in the cytoplasm. 2 dehydropantoate 2 reductase (EC 1.1.1.169), encoded by Pseudomonas_monteilii_USDA_ARS_USMARC_56711__.RAST.CDS.639 or Pseudomonas_monteilii_USDA_ARS_USMARC_56711__.RAST.CDS.838. MetaNetX MNXR1788.
- beta-alanine + ATP + (R)-Pantoate → AMP + H+ + (R)-Pantothenate + Diphosphate in the cytoplasm. pantothenate synthase (EC 6.3.2.1), encoded by Pseudomonas_monteilii_USDA_ARS_USMARC_56711__.RAST.CDS.620. MetaNetX MNXR4088.
- ATP + (R)-Pantothenate → D-4-Phosphopantothenate + ADP + H+ in the cytoplasm. Pantothenate Kinase (EC 2.7.1.33), encoded by Pseudomonas_monteilii_USDA_ARS_USMARC_56711__.RAST.CDS.379. Rhea 16376; KEGG R03018; MetaNetX MNXR103050.
- D-4-Phosphopantothenate + ATP + L-cysteine → N-((R)-4-Phosphopantothenoyl)-L-cysteine + AMP + H+ + Diphosphate in the cytoplasm. Phosphopantothenate-Cysteine Ligase (EC 6.3.2.-, 6.3.2.5), encoded by Pseudomonas_monteilii_USDA_ARS_USMARC_56711__.RAST.CDS.74. Rhea 25159; KEGG R04230; MetaNetX MNXR103120.
- N-((R)-4-Phosphopantothenoyl)-L-cysteine + H+ → CO2 + Pantetheine 4-phosphate in the cytoplasm. Phosphopantothenoylcysteine Decarboxylase (EC 4.1.1.36), encoded by Pseudomonas_monteilii_USDA_ARS_USMARC_56711__.RAST.CDS.74 and Pseudomonas_monteilii_USDA_ARS_USMARC_56711__.RAST.CDS.74. Rhea 16796; KEGG R03269; MetaNetX MNXR103098.
- ATP + H+ + Pantetheine 4-phosphate → Dephospho-CoA + Diphosphate in the cytoplasm. Phosphopantetheine Adenylyltransferase (Ec 2.7.7.3), encoded by Pseudomonas_monteilii_USDA_ARS_USMARC_56711__.RAST.CDS.3904. MetaNetX MNXR4514.
- ATP + Dephospho-CoA → ADP + CoA + H+ in the cytoplasm. Dephospho Coenzyme A Kinase (EC 2.7.1.24), encoded by Pseudomonas_monteilii_USDA_ARS_USMARC_56711__.RAST.CDS.3554. Rhea 18248; KEGG R00130; MetaNetX MNXR97762.
- D-4-Phosphopantothenate + CTP + L-cysteine → N-((R)-4-Phosphopantothenoyl)-L-cysteine + CMP + H+ + Diphosphate in the cytoplasm. (R)-4-Phosphopantothenate:L-Cysteine Ligase Ec:6.3.2.5, encoded by Pseudomonas_monteilii_USDA_ARS_USMARC_56711__.RAST.CDS.74. MetaNetX MNXR4400.
- apoprotein + CoA → acyl carrier protein + H+ + adenosine 3,5-bismonophosphate(4-) in the cytoplasm. acyl-carrier protein synthase (EC 2.7.8.7), encoded by Pseudomonas_monteilii_USDA_ARS_USMARC_56711__.RAST.CDS.3215. MetaNetX MNXR81542.
- acyl carrier protein + H2O → apoprotein + H+ + Pantetheine 4-phosphate in the cytoplasm. [acyl-carrier-protein] phosphodiesterase (EC 3.1.4.14), encoded by Pseudomonas_monteilii_USDA_ARS_USMARC_56711__.RAST.CDS.866. MetaNetX MNXR81549.

Genes: Pseudomonas_monteilii_USDA_ARS_USMARC_56711__.RAST.CDS.3215, Pseudomonas_monteilii_USDA_ARS_USMARC_56711__.RAST.CDS.866, Pseudomonas_monteilii_USDA_ARS_USMARC_56711__.RAST.CDS.3554, Pseudomonas_monteilii_USDA_ARS_USMARC_56711__.RAST.CDS.639, Pseudomonas_monteilii_USDA_ARS_USMARC_56711__.RAST.CDS.838, Pseudomonas_monteilii_USDA_ARS_USMARC_56711__.RAST.CDS.621, Pseudomonas_monteilii_USDA_ARS_USMARC_56711__.RAST.CDS.620, Pseudomonas_monteilii_USDA_ARS_USMARC_56711__.RAST.CDS.379, Pseudomonas_monteilii_USDA_ARS_USMARC_56711__.RAST.CDS.74, Pseudomonas_monteilii_USDA_ARS_USMARC_56711__.RAST.CDS.3904